A KEGG organism pathway
Organism: Methanocaldococcus vulcanius (Prokaryotes > Archaea > Methanobacteriota > Methanocaldococcus)
Derived from the reference map by orthology, which does not show that the pathway is active here.

[Reactions]
  Hydrogen selenide => Selenophosphoric acid. ATP + Hydrogen selenide + H2O <=> AMP + Selenophosphoric acid + Orthophosphate (R03595, EC 2.7.9.3). Catalysed by selenide, water dikinase: Metvu_0253.
  L-Seryl-tRNA(Sec) + Selenophosphoric acid => L-Selenocysteinyl-tRNA(Sec). L-Seryl-tRNA(Sec) + Selenophosphoric acid <=> L-Selenocysteinyl-tRNA(Sec) + Orthophosphate (R08219, EC 2.9.1.1). Catalysed by L-seryl-tRNA(Ser) seleniumtransferase: Metvu_1650.
  O-Phosphoseryl-tRNA(Sec) + Selenophosphoric acid => L-Selenocysteinyl-tRNA(Sec). O-Phosphoseryl-tRNA(Sec) + Selenophosphoric acid + H2O <=> L-Selenocysteinyl-tRNA(Sec) + 2 Orthophosphate (R08224, EC 2.9.1.2). Catalysed by O-phospho-L-seryl-tRNASec:L-selenocysteinyl-tRNA synthase: Metvu_0458.
  Selenate => Adenylyl selenate. ATP + Selenate <=> Diphosphate + Adenylyl selenate (R04929, EC 2.7.7.4). Catalysed by sulfate adenylyltransferase: Metvu_0062.
  Selenohomocysteine => L-Selenomethionine. Selenohomocysteine + 5-Methyltetrahydropteroyltri-L-glutamate <=> L-Selenomethionine + Tetrahydropteroyltri-L-glutamate (R09365, EC 2.1.1.14). Catalysed by 5-methyltetrahydropteroyltriglutamate--homocysteine methyltransferase: Metvu_0915.
  L-Selenomethionine => Selenomethionyl-tRNA(Met). ATP + L-Selenomethionine + tRNA(Met) <=> AMP + Diphosphate + Selenomethionyl-tRNA(Met) (R04773, EC 6.1.1.10). Catalysed by methionyl-tRNA synthetase: Metvu_0817.
  Selenite => Hydrogen selenide. Hydrogen selenide + 3 NADP+ + 3 H2O <=> Selenite + 3 NADPH + 5 H+ (R03596, EC 1.8.1.9). Catalysed by thioredoxin reductase (NADPH): Metvu_1396.
  L-Seryl-tRNA(Sec) => O-Phosphoseryl-tRNA(Sec). L-Seryl-tRNA(Sec) + ATP <=> O-Phosphoseryl-tRNA(Sec) + ADP (R08223, EC 2.7.1.164). Catalysed by O-phosphoseryl-tRNA(Sec) kinase: Metvu_0654.
  Methylselenic acid => Methaneselenol. 2 NADPH + 2 H+ + Methylselenic acid <=> 2 NADP+ + 2 H2O + Methaneselenol (R09372, EC 1.8.1.9). Catalysed by thioredoxin reductase (NADPH): Metvu_1396.

Name of this pathway: Selenocompound metabolism - Methanocaldococcus vulcanius
KEGG pathway mvu00450
Class: Metabolism > Metabolism of other amino acids
